Siroheme biosynthesis in Sphingorhabdus lacus

Class: Porphyrin-containing compound metabolism. Proteins placed by automatic annotation (unreviewed entries).

Sub-pathway: sirohydrochlorin from precorrin-2
Step 1 of 1: precorrin-2 dehydrogenase (EC 1.3.1.76). Genes: EUU25_10795 (A0A6I6L9M7)
  precorrin-2 + NAD(+) = sirohydrochlorin + NADH + 2 H(+) [RHEA:15613]

Not placed at a step:
Other members. Genes: cobA (EUU25_01570, A0A6I6L718)
